One subsystem of Gut microbiome atlas model msp_0294, a genome-scale metabolic model of Butyrivibrio sp. CAG:318 (metagenomic species pangenome msp_0294): 17 reactions.
The model file names no subsystems; reactions are grouped by the subsystem or pathway that their identifiers have in BiGG, VMH, KEGG or MetaCyc, so a group may be only a fragment of its pathway.

1. NAD+ phosphohydrolase, EC 3.6.1.22, 3.6.1.9
   H2O + NAD => AMP + Nicotinamide ribonucleotide  (cytosol)

2. ATP:nicotinamide-nucleotide adenylyltransferase, EC 2.7.7.1, 2.7.7.18
   ATP + Nicotinamide ribonucleotide <=> NAD + PPi  (cytosol)

3. Nicotinamide-D-ribonucleotide amidohydrolase, EC 3.5.1.42
   H2O + Nicotinamide ribonucleotide => NH3 + Nicotinate ribonucleotide  (cytosol)

4. Nicotinate D-ribonucleotide:pyrophosphate phosphoribosyltransferase, EC 2.4.2.11
   PPi + Nicotinate ribonucleotide <=> H+ + PRPP + Niacin  (cytosol)

5. Nicotinate-nucleotide:pyrophosphate phosphoribosyltransferase, EC 2.4.2.19
   CO2 + PPi + Nicotinate ribonucleotide <=> 2 H+ + PRPP + Quinolinate  (cytosol)

6. Nicotinate D-ribonucleoside:orthophosphate ribosyltransferase, EC 2.4.2.1
   Phosphate + Nicotinate D-ribonucleoside <=> Niacin + Ribose 1-phosphate  (cytosol)

7. N-Ribosylnicotinamide:orthophosphate ribosyltransferase, EC 2.4.2.1
   Phosphate + N-Ribosylnicotinamide <=> Nicotinamide + Ribose 1-phosphate  (cytosol)

8. ATP:nicotinamide-nucleotide adenylyltransferase, EC 2.7.7.1, 2.7.7.18
   ATP + Nicotinate ribonucleotide <=> PPi + Deamido-NAD  (cytosol)

9. Deamino-NAD+:ammonia ligase (AMP-forming), EC 6.3.1.5
   ATP + NH3 + Deamido-NAD => NAD + PPi + AMP  (cytosol)

10. Deamido-NAD+:L-glutamine amido-ligase (AMP-forming), EC 6.3.5.1
   H2O + ATP + L-Glutamine + Deamido-NAD => NAD + PPi + AMP + L-Glutamate  (cytosol)

11. Deamino-NAD+ nucleotidohydrolase, EC 3.6.1.9, 3.6.1.22
   H2O + Deamido-NAD => AMP + Nicotinate ribonucleotide  (cytosol)

12. Nicotinate D-ribonucleotide phosphohydrolase, EC 3.1.3.5
   H2O + Nicotinate ribonucleotide => Phosphate + H+ + Nicotinate D-ribonucleoside  (cytosol)

13. Nicotinamide ribonucleotide phosphohydrolase, EC 3.1.3.5
   H2O + Nicotinamide ribonucleotide => Phosphate + H+ + N-Ribosylnicotinamide  (cytosol)

14. N-Ribosylnicotinamide ribohydrolase, EC 3.2.2.1
   H2O + N-Ribosylnicotinamide => H+ + D-Ribose + Nicotinamide  (cytosol)

15. ATP:NAD+ 2'-phosphotransferase, EC 2.7.1.23
   ATP + NAD => NADP + ADP  (cytosol)

16. NADPH:NAD+ oxidoreductase (B-specific), EC 1.6.1.1, 1.6.1.2
   NAD + NADPH <=> NADH + NADP  (cytosol)

17. 2,3-Dimethylmalate hydro-lyase, EC 4.2.1.85
   2,3-Dimethylmalate <=> H2O + Dimethylmaleic acid  (cytosol)

Subsystem: Nicotinate and nicotinamide metabolism